Organism: Acetitomaculum ruminis DSM 5522. Proteins placed by automatic annotation (unreviewed entries).

Sub-pathway: malonyl-CoA from acetyl-CoA
Step 1 of 1: acetyl-CoA carboxytransferase (EC 2.1.3.15). Genes: accD (SAMN05216249_11644, A0A1I0ZNA1), SAMN05216249_11645 (A0A1I0ZRL5)
  N(6)-carboxybiotinyl-L-lysyl-[protein] + acetyl-CoA = N(6)-biotinyl-L-lysyl-[protein] + malonyl-CoA [RHEA:54728]

Pathway: malonyl-CoA biosynthesis (lipid metabolism) in Acetitomaculum ruminis DSM 5522.
